Pathway: Fc gamma R-mediated phagocytosis - Equus caballus (horse)
KEGG pathway ecb04666
Organism: Equus caballus (horse) (Eukaryotes > Animals > Mammals > Perissodactyla)
Derived from the reference map by orthology, which does not show that the pathway is active here.
Class: Organismal Systems > Immune system

Phagocytosis plays an essential role in host-defense mechanisms through the uptake and destruction of infectious pathogens. Specialized cell types including macrophages, neutrophils, and monocytes take part in this process in higher organisms. After opsonization with antibodies (IgG), foreign extracellular materials are recognized by Fc gamma receptors. Cross-linking of Fc gamma receptors initiates a variety of signals mediated by tyrosine phosphorylation of multiple proteins, which lead through the actin cytoskeleton rearrangements and membrane remodeling to the formation of phagosomes. Nascent phagosomes undergo a process of maturation that involves fusion with lysosomes. The acquisition of lysosomal proteases and release of reactive oxygen species are crucial for digestion of engulfed materials in phagosomes.

[Interactions and regulation (reference wiring, genes placed by orthology)]
  PTPRC activates HCK/LYN by dephosphorylation.
  HCK/LYN activates 100059796 [FCGR1A]/111773647 [FCGR1A], LOC100051733/LOC100065733/LOC100147417, LOC100051526 and GAB2 by phosphorylation.
  GAB2 binds PIK3CD group (PIK3CD, PIK3CB, PIK3CA, PIK3R1, PIK3R3, PIK3R2).
  PIK3CD group activates PLCG1/PLCG2 by binding.
  PIK3CD group indirectly activates the complex of DNM2 + BIN1/AMPH.
  PIK3CD group activates Phosphatidylinositol-3,4,5-trisphosphate.
  Phosphatidylinositol-3,4,5-trisphosphate binds PLCG1/PLCG2.
  Phosphatidylinositol-3,4,5-trisphosphate activates PLD1/PLD2 and AKT3/AKT1/AKT2.
  Phosphatidylinositol-3,4,5-trisphosphate indirectly activates MYO10.
  AKT3/AKT1/AKT2 activates RPS6KB2/RPS6KB1.
  PLCG1/PLCG2 activates D-myo-Inositol 1,4,5-trisphosphate and Diacylglycerol.
  Diacylglycerol activates PRKCD/PRKCE.
  PRKCD/PRKCE inhibits MARCKS/MARCKSL1 by phosphorylation.
  PRKCD/PRKCE activates RAF1 and PLA2G6.
  RAF1 activates MAP2K1 by phosphorylation.
  MAP2K1 activates MAPK1/MAPK3 by phosphorylation.
  MAPK1/MAPK3 activates PLA2G4A group (PLA2G4A, PLA2G4F, PLA2G4D, PLA2G4E, PLA2G4B).
  PLA2G4A group activates Arachidonate.
  PLA2G6 activates Arachidonate.
  PLD1/PLD2 activates SPHK2/SPHK1.
  PLD1/PLD2 activates Phosphatidate.
  Phosphatidate activates PIP5K1B/PIP5K1A/PIP5K1C and PLPP3/PLPP1/PLPP2.
  PLPP3/PLPP1/PLPP2 activates Diacylglycerol.
  PIP5K1B/PIP5K1A/PIP5K1C activates 1-Phosphatidyl-D-myo-inositol 4,5-bisphosphate.
  1-Phosphatidyl-D-myo-inositol 4,5-bisphosphate binds GSN/SCIN (indirect effect).
  1-Phosphatidyl-D-myo-inositol 4,5-bisphosphate activates WAS.
  WAS activates ACTR2 group (ACTR2, ACTR3, ACTR3B, ARPC5, ARPC5L, ARPC3, ARPC1A, ARPC1B, ARPC2, 100058358 [ARPC4]).
  SPHK2/SPHK1 activates Sphingosine 1-phosphate.
  LOC100051526 binds SYK.
  LOC100051526 binds CRKL/CRK (indirect effect).
  SYK activates PIK3CD group and PLCG1/PLCG2 by phosphorylation.
  SYK indirectly activates PLD1/PLD2, ARF6 and VAV3/VAV1/VAV2.
  ARF6 activates PLD1/PLD2 and PIP5K1B/PIP5K1A/PIP5K1C.
  VAV3/VAV1/VAV2 activates RAC1/RAC2.
  VAV3/VAV1/VAV2 indirectly activates CDC42.
  CDC42 activates the complex of WAS + VASP.
  RAC1/RAC2 activates PIP5K1B/PIP5K1A/PIP5K1C and PAK1.
  RAC1/RAC2 indirectly activates WASF1/WASF3 and ARF6.
  WASF1/WASF3 activates ACTR2 group.
  PAK1 activates LIMK1/LIMK2 by phosphorylation.
  LIMK1/LIMK2 inhibits CFL2/CFL1 by phosphorylation.
  CRKL/CRK activates DOCK1 by binding.
  DOCK1 activates RAC1/RAC2.
  LOC100051733/LOC100065733/LOC100147417 binds SYK.
  LOC100051733/LOC100065733/LOC100147417 binds CRKL/CRK (indirect effect).
  100059796 [FCGR1A]/111773647 [FCGR1A] binds SYK.
  100059796 [FCGR1A]/111773647 [FCGR1A] binds CRKL/CRK (indirect effect).
  102150150 [FCGR2B] binds INPP5D/INPPL1.
  LAT binds PIK3CD group.
  100146643 [IGH] activates 100059796 [FCGR1A]/111773647 [FCGR1A], LOC100051733/LOC100065733/LOC100147417 and LOC100051526 by binding.
  Calcium cation activates PRKCA/PRKCB/PRKCG and GSN/SCIN.
  PRKCA/PRKCB/PRKCG activates PLA2G6 and NCF1.
  ASAP1/ASAP3/ASAP2 activates ARF6.

[Genes]
  PIP5K1B (100050520): phosphatidylinositol 4-phosphate 5-kinase type-1 beta isoform X1 [K00889; EC 2.7.1.68]
  PIP5K1A (100059655): phosphatidylinositol 4-phosphate 5-kinase type-1 alpha [K00889; EC 2.7.1.68]
  PIP5K1C (111774175): phosphatidylinositol 4-phosphate 5-kinase type-1 gamma isoform X1 [K00889; EC 2.7.1.68]
  PIK3CD (100051623): phosphatidylinositol 4,5-bisphosphate 3-kinase catalytic subunit delta isoform isoform X1 [K00922; EC 2.7.1.153]
  PIK3CB (100051753): phosphatidylinositol 4,5-bisphosphate 3-kinase catalytic subunit beta isoform [K00922; EC 2.7.1.153]
  PIK3CA (100058141): phosphatidylinositol 4,5-bisphosphate 3-kinase catalytic subunit alpha isoform isoform X1 [K00922; EC 2.7.1.153]
  PLPP3 (100049896): phospholipid phosphatase 3 isoform X1 [K01080; EC 3.1.3.4, 3.1.3.113, 3.1.3.114, 3.1.3.115]
  PLPP1 (100062257): phospholipid phosphatase 1 isoform X2 [K01080; EC 3.1.3.4, 3.1.3.113, 3.1.3.114, 3.1.3.115]
  PLPP2 (100147309): phospholipid phosphatase 2 isoform X1 [K01080; EC 3.1.3.4, 3.1.3.113, 3.1.3.114, 3.1.3.115]
  PLD1 (100057774): phospholipase D1 [K01115; EC 3.1.4.4]
  PLD2 (100072863): phospholipase D2 isoform X1 [K01115; EC 3.1.4.4]
  PLCG1 (100070545): 1-phosphatidylinositol 4,5-bisphosphate phosphodiesterase gamma-1 isoform X3 [K01116; EC 3.1.4.11]
  PIK3R1 (100050227): phosphatidylinositol 3-kinase regulatory subunit alpha isoform X3 [K02649]
  PIK3R3 (100052122): phosphatidylinositol 3-kinase regulatory subunit gamma isoform X1 [K02649]
  PIK3R2 (100146348): phosphatidylinositol 3-kinase regulatory subunit beta [K02649]
  PRKCA (100063318): protein kinase C alpha type isoform X1 [K02677; EC 2.7.11.13]
  INPP5D (100064896): phosphatidylinositol 3,4,5-trisphosphate 5-phosphatase 1 [K03084; EC 3.1.3.86]
  RAF1 (100051110): RAF proto-oncogene serine/threonine-protein kinase isoform X1 [K04366; EC 2.7.11.1]
  MAP2K1 (100065996): dual specificity mitogen-activated protein kinase kinase 1 isoform X2 [K04368; EC 2.7.12.2]
  MAPK1 (100057701): mitogen-activated protein kinase 1 isoform X2 [K04371; EC 2.7.11.24]
  MAPK3 (100066173): mitogen-activated protein kinase 3 [K04371; EC 2.7.11.24]
  RAC1 (100061732): ras-related C3 botulinum toxin substrate 1 isoform X1 [K04392]
  CDC42 (100058188): cell division control protein 42 homolog [K04393]
  PAK1 (100063217): serine/threonine-protein kinase PAK 1 [K04409; EC 2.7.11.1]
  CRKL (100050855): crk-like protein [K04438]
  CRK (100072356): adapter molecule crk isoform X1 [K04438]
  AKT3 (100054961): RAC-gamma serine/threonine-protein kinase isoform X1 [K04456; EC 2.7.11.1]
  AKT1 (100061130): RAC-alpha serine/threonine-protein kinase isoform X1 [K04456; EC 2.7.11.1]
  AKT2 (100064671): RAC-beta serine/threonine-protein kinase [K04456; EC 2.7.11.1]
  RPS6KB2 (100053005): ribosomal protein S6 kinase beta-2 [K04688; EC 2.7.11.1]
  RPS6KB1 (100057481): ribosomal protein S6 kinase beta-1 isoform X1 [K04688; EC 2.7.11.1]
  SPHK2 (100054066): sphingosine kinase 2 isoform X3 [K04718; EC 2.7.1.91]
  SPHK1 (100058875): sphingosine kinase 1 isoform X2 [K04718; EC 2.7.1.91]
  VAV3 (100057737): guanine nucleotide exchange factor VAV3 isoform X1 [K05730]
  VAV1 (100066010): proto-oncogene vav [K05730]
  VAV2 (100069175): guanine nucleotide exchange factor VAV2 isoform X1 [K05730]
  LIMK1 (100062100): LIM domain kinase 1 isoform X2 [K05743; EC 2.7.11.1]
  LIMK2 (100058419): LIM domain kinase 2 isoform X3 [K05744; EC 2.7.11.1]
  WAS (100147507): wiskott-Aldrich syndrome protein [K05747]
  WASF1 (100066751): wiskott-Aldrich syndrome protein family member 1 isoform X1 [K05753]
  ARPC5 (100051848): actin-related protein 2/3 complex subunit 5 [K05754]
  ARPC5L (100067289): actin-related protein 2/3 complex subunit 5-like protein [K05754]
  100058358: actin-related protein 2/3 complex subunit 4 isoform X14 [K05755]
  ARPC3 (100058336): actin-related protein 2/3 complex subunit 3 [K05756]
  ARPC1A (100059256): actin-related protein 2/3 complex subunit 1A [K05757]
  ARPC1B (100059292): actin-related protein 2/3 complex subunit 1B isoform X1 [K05757]
  ARPC2 (100058331): actin-related protein 2/3 complex subunit 2 [K05758]
  CFL2 (100050494): cofilin-2 isoform X2 [K05765]
  CFL1 (100057603): cofilin-1 [K05765]
  GSN (100034186): gelsolin [K05768]
  SCIN (100052612): adseverin [K05768]
  LYN (100053129): tyrosine-protein kinase Lyn isoform X1 [K05854; EC 2.7.10.2]
  SYK (100063383): tyrosine-protein kinase SYK isoform X3 [K05855; EC 2.7.10.2]
  PLCG2 (100055670): 1-phosphatidylinositol 4,5-bisphosphate phosphodiesterase gamma-2 isoform X2 [K05859; EC 3.1.4.11]
  PRKCD (100051333): protein kinase C delta type isoform X1 [K06068; EC 2.7.11.13]
  WASF3 (100050895): wiskott-Aldrich syndrome protein family member 3 isoform X1 [K06083]
  VASP (100070851): vasodilator-stimulated phosphoprotein isoform X1 [K06274]
  LOC100051526 (100051526): low affinity immunoglobulin gamma Fc region receptor III-B precursor [K06463]
  LOC100051733 (100051733): low affinity immunoglobulin gamma Fc region receptor II-a isoform X1 [K06472]
  LOC100065733 (100065733): low affinity immunoglobulin gamma Fc region receptor III isoform X1 [K06472]
  LOC100147417 (100147417): uncharacterized protein LOC100147417 isoform X1 [K06472]
  PTPRC (100061950): receptor-type tyrosine-protein phosphatase C precursor [K06478; EC 3.1.3.48]
  100059796: LOW QUALITY PROTEIN: high affinity immunoglobulin gamma Fc receptor I [K06498]
  111773647: high affinity immunoglobulin gamma Fc receptor I-like [K06498]
  100146643: immunoglobulin epsilon heavy chain [K06856]
  LAT (100064430): linker for activation of T-cells family member 1 [K07362]
  RAC2 (100054701): ras-related C3 botulinum toxin substrate 2 isoform X2 [K07860]
  ARF6 (100065920): ADP-ribosylation factor 6 [K07941]
  NCF1 (100146522): neutrophil cytosol factor 1 [K08011]
  GAB2 (100062877): GRB2-associated-binding protein 2 [K08091]
  HCK (100068557): tyrosine-protein kinase HCK [K08893; EC 2.7.10.2]
  ASAP1 (100068654): arf-GAP with SH3 domain, ANK repeat and PH domain-containing protein 1 isoform X1 [K12488]
  ASAP3 (100071599): arf-GAP with SH3 domain, ANK repeat and PH domain-containing protein 3 [K12488]
  ASAP2 (100072516): arf-GAP with SH3 domain, ANK repeat and PH domain-containing protein 2 isoform X1 [K12488]
  MYO10 (100054475): myosin X [K12559]
  102150150: low affinity immunoglobulin gamma Fc region receptor II-b isoform X1 [K12560]
  MARCKS (111775348): LOW QUALITY PROTEIN: myristoylated alanine-rich C-kinase substrate [K12561]
  BIN1 (100052213): myc box-dependent-interacting protein 1 isoform X2 [K12562]
  AMPH (100062724): amphiphysin isoform X3 [K12562]
  MARCKSL1 (100070269): MARCKS-related protein [K13536]
  DOCK1 (100055697): dedicator of cytokinesis protein 1 isoform X1 [K13708]
  INPPL1 (100066037): phosphatidylinositol 3,4,5-trisphosphate 5-phosphatase 2 isoform X2 [K15909; EC 3.1.3.86]
  PLA2G4A (100033889): cytosolic phospholipase A2 [K16342; EC 3.1.1.4]
  PLA2G4F (100071016): cytosolic phospholipase A2 zeta isoform X1 [K16342; EC 3.1.1.4]
  PLA2G4D (100071025): cytosolic phospholipase A2 delta [K16342; EC 3.1.1.4]
  PLA2G4E (100071038): cytosolic phospholipase A2 epsilon [K16342; EC 3.1.1.4]
  PLA2G4B (100071062): cytosolic phospholipase A2 beta [K16342; EC 3.1.1.4]
  PLA2G6 (100055064): 85/88 kDa calcium-independent phospholipase A2 isoform X2 [K16343; EC 3.1.1.4]
  ACTR2 (100063005): actin-related protein 2 isoform X2 [K17260]
  PRKCE (100053394): protein kinase C epsilon type isoform X1 [K18050; EC 2.7.11.13]
  ACTR3 (100033909): actin-related protein 3 [K18584]
  ACTR3B (100065073): actin-related protein 3B isoform X1 [K18584]
  PRKCB (100069215): protein kinase C beta type isoform X1 [K19662; EC 2.7.11.13]
  PRKCG (100062549): protein kinase C gamma type [K19663; EC 2.7.11.13]
  DNM2 (100057627): dynamin-2 isoform X1 [K23484; EC 3.6.5.5]
